Purine and Pyrimidine Biosynthesis in Microtetraspora glauca NRRL B 3735
Subsystem of EMBL GEMs Microtetraspora glauca NRRL B 3735, a genome-scale metabolic model of Microtetraspora glauca NRRL B 3735. It holds 22 reactions and 29 genes.
The model file names no subsystems; reactions are grouped by the subsystem or pathway that their identifiers have in BiGG, VMH, KEGG or MetaCyc, so a group may be only a fragment of its pathway.

1. Adenylosuccinate synthase, EC 6.3.4.4
   L-Aspartate + GTP + IMP → N6-(1,2-Dicarboxyethyl)-AMP + GDP + 2 H+ + Phosphate  (cytosol)
   Genes: WP_030497327.1

2. Adenylsuccinate lyase, EC 4.3.2.2
   N6-(1,2-Dicarboxyethyl)-AMP ⇌ AMP + Fumarate  (cytosol)
   Genes: WP_030492315.1

3. Adenylosuccinate lyase, EC 4.3.2.2
   (S)-2-[5-Amino-1-(5-phospho-D-ribosyl)imidazole-4-carboxamido]succinate ⇌ 5-Amino-1-(5-Phospho-D-ribosyl)imidazole-4-carboxamide + Fumarate  (cytosol)
   Genes: WP_030492315.1

4. Phosphoribosylaminoimidazolecarboxamide formyltransferase, EC 2.1.2.3
   10-Formyltetrahydrofolate + 5-Amino-1-(5-Phospho-D-ribosyl)imidazole-4-carboxamide ⇌ 5-Formamido-1-(5-phospho-D-ribosyl)imidazole-4-carboxamide + 5,6,7,8-Tetrahydrofolate  (cytosol)
   Genes: WP_051787737.1

5. IMP cyclohydrolase, EC 3.5.4.10
   H2O + IMP ⇌ 5-Formamido-1-(5-phospho-D-ribosyl)imidazole-4-carboxamide  (cytosol)
   Genes: WP_051787737.1

6. Phosphoribosylglycinamide formyltransferase, EC 2.1.2.2
   10-Formyltetrahydrofolate + N1-(5-Phospho-D-ribosyl)glycinamide ⇌ N2-Formyl-N1-(5-phospho-D-ribosyl)glycinamide + H+ + 5,6,7,8-Tetrahydrofolate  (cytosol)
   Genes: WP_030494343.1

7. Phosphoribosylformylglycinamidine synthase, EC 6.3.5.3
   ATP + N2-Formyl-N1-(5-phospho-D-ribosyl)glycinamide + L-Glutamine + H2O → ADP + 2-(Formamido)-N1-(5-phospho-D-ribosyl)acetamidine + L-Glutamate + H+ + Phosphate  (cytosol)
   Genes: WP_030496511.1 and WP_030496512.1

8. Phosphoribosylaminoimidazole synthase, EC 6.3.3.1
   ATP + 2-(Formamido)-N1-(5-phospho-D-ribosyl)acetamidine → ADP + 5-amino-1-(5-phospho-D-ribosyl)imidazole + 2 H+ + Phosphate  (cytosol)
   Genes: WP_030496505.1

9. Aspartate carbamoyltransferase, EC 2.1.3.2
   L-Aspartate + Carbamoyl phosphate → N-Carbamoyl-L-aspartate + H+ + Phosphate  (cytosol)
   Genes: WP_030493606.1

10. Dihydroorotase, EC 3.5.2.3
   (S)-Dihydroorotate + H2O ⇌ N-Carbamoyl-L-aspartate + H+  (cytosol)
   Genes: WP_030493607.1 or WP_030498183.1

11. CTP synthase (glutamine), EC 6.3.4.2
   ATP + L-Glutamine + H2O + UTP → ADP + CTP + L-Glutamate + 2 H+ + Phosphate  (cytosol)
   Genes: WP_030494534.1 or WP_030496249.1

12. Dihydoorotic acid dehydrogenase (quinone8)
   (S)-Dihydroorotate + Ubiquinone-8 → Orotate + Ubiquinol-8  (cytosol)
   Genes: WP_030493611.1

13. Orotate phosphoribosyltransferase, EC 2.4.2.10
   Orotidine 5'-phosphate + Diphosphate ⇌ Orotate + 5-Phospho-alpha-D-ribose 1-diphosphate  (cytosol)
   Genes: WP_030497343.1

14. Glutamine phosphoribosyldiphosphate amidotransferase, EC 2.4.2.14
   L-Glutamine + H2O + 5-Phospho-alpha-D-ribose 1-diphosphate → L-Glutamate + Diphosphate + 5-Phospho-beta-D-ribosylamine  (cytosol)
   Genes: WP_030492955.1 or WP_030496506.1

15. Phosphoribosylglycinamide synthase, EC 6.3.4.13
   ATP + Glycine + 5-Phospho-beta-D-ribosylamine ⇌ ADP + N1-(5-Phospho-D-ribosyl)glycinamide + H+ + Phosphate  (cytosol)
   Genes: WP_030496521.1

16. GAR transformylase-T, EC 2.1.2.-
   ATP + Formate + N1-(5-Phospho-D-ribosyl)glycinamide → ADP + N2-Formyl-N1-(5-phospho-D-ribosyl)glycinamide + H+ + Phosphate  (cytosol)
   Genes: WP_051788017.1

17. Dihydroorotic acid (menaquinone-8)
   (S)-Dihydroorotate + Menaquinone 8 → Menaquinol 8 + Orotate  (cytosol)
   Genes: WP_030493611.1

18. IMP dehydrogenase, EC 1.1.1.205
   H2O + IMP + Nicotinamide adenine dinucleotide → H+ + Nicotinamide adenine dinucleotide - reduced + Xanthosine 5'-phosphate  (cytosol)
   Genes: WP_030492312.1 or WP_030493142.1 or WP_030493172.1 or WP_030494310.1 or WP_030497869.1 or (WP_030493631.1 and WP_030494309.1 and WP_030494310.1)

19. GMP synthase, EC 6.3.5.2
   ATP + Ammonium + Xanthosine 5'-phosphate → AMP + GMP + 2 H+ + Diphosphate  (cytosol)
   Genes: WP_036414826.1

20. GMP synthase, EC 6.3.5.2
   ATP + L-Glutamine + H2O + Xanthosine 5'-phosphate → AMP + L-Glutamate + GMP + 2 H+ + Diphosphate  (cytosol)
   Genes: WP_030494320.1 or WP_036414826.1

21. Orotidine-5'-phosphate decarboxylase, EC 4.1.1.23
   H+ + Orotidine 5'-phosphate → CO2 + UMP  (cytosol)
   Genes: WP_030493612.1

22. Phosphoribosylaminoimidazolesuccinocarboxamide synthase, EC 6.3.2.6
   5-amino-1-(5-phospho-D-ribosyl)imidazole-4-carboxylate + L-Aspartate + ATP → (S)-2-[5-Amino-1-(5-phospho-D-ribosyl)imidazole-4-carboxamido]succinate + ADP + H+ + Phosphate  (cytosol)
   Genes: WP_030496518.1

Genes: WP_030492315.1, WP_030497327.1, WP_051787737.1, WP_030493606.1, WP_030494534.1, WP_030496249.1, WP_030493611.1, WP_030493607.1, WP_030498183.1, WP_030494343.1, WP_051788017.1, WP_030492955.1, WP_030496506.1, WP_036414826.1, WP_030494320.1, WP_030492312.1, WP_030493142.1, WP_030493172.1, WP_030494310.1, WP_030497869.1, WP_030493631.1, WP_030494309.1, WP_030493612.1, WP_030497343.1, WP_030496521.1, WP_030496505.1, WP_030496518.1, WP_030496511.1, WP_030496512.1